Purine biosynthesis in Catalinimonas niigatensis NBRC 109829

Genome GCF_030506285.1 (Bacteroidota); 16 of 20 orthologous groups present.

- PurF, Glutamine phosphoribosylpyrophosphate amidotransferase (COG0034; EC 2.4.2.14): PZB72_RS12125 (WP_302256359.1, 634 aa)
  5-phospho-beta-D-ribosylamine + L-glutamate + diphosphate = 5-phospho-alpha-D-ribose 1-diphosphate + L-glutamine + H2O
- PurD, Phosphoribosylamine-glycine ligase (COG0151; EC 6.3.4.13): PZB72_RS01215 (WP_302253529.1, 431 aa)
  5-phospho-beta-D-ribosylamine + glycine + ATP = N(1)-(5-phospho-beta-D-ribosyl)glycinamide + ADP + phosphate + H(+)
- PurN, Folate-dependent phosphoribosylglycinamide formyltransferase (COG0299; EC 2.1.2.2): PZB72_RS13030 (WP_302256530.1, 190 aa)
  N(1)-(5-phospho-beta-D-ribosyl)glycinamide + (6R)-10-formyltetrahydrofolate = N(2)-formyl-N(1)-(5-phospho-beta-D-ribosyl)glycinamide + (6S)-5,6,7,8-tetrahydrofolate + H(+)
- PurL1, Phosphoribosylformylglycinamidine (FGAM) synthase, synthetase domain (COG0046; EC 6.3.5.3): PZB72_RS26730 (WP_302252335.1, 738 aa)
  N(2)-formyl-N(1)-(5-phospho-beta-D-ribosyl)glycinamide + L-glutamine + ATP + H2O = 2-formamido-N(1)-(5-O-phospho-beta-D-ribosyl)acetamidine + L-glutamate + ADP + phosphate + H(+)
- PurL2, Phosphoribosylformylglycinamidine (FGAM) synthase, glutamine amidotransferase domain (COG0047; EC 6.3.5.3): PZB72_RS02370 (WP_302253747.1, 230 aa)
  N(2)-formyl-N(1)-(5-phospho-beta-D-ribosyl)glycinamide + L-glutamine + ATP + H2O = 2-formamido-N(1)-(5-O-phospho-beta-D-ribosyl)acetamidine + L-glutamate + ADP + phosphate + H(+)
- PurS, Phosphoribosylformylglycinamidine (FGAM) synthase, PurS subunit (COG1828; EC 6.3.5.3): PZB72_RS24680 (WP_302251612.1, 85 aa)
  N(2)-formyl-N(1)-(5-phospho-beta-D-ribosyl)glycinamide + L-glutamine + ATP + H2O = 2-formamido-N(1)-(5-O-phospho-beta-D-ribosyl)acetamidine + L-glutamate + ADP + phosphate + H(+)
- PurM, Phosphoribosylaminoimidazole (AIR) synthetase (COG0150; EC 6.3.3.1): PZB72_RS13430 (WP_302256608.1, 391 aa)
  2-formamido-N(1)-(5-O-phospho-beta-D-ribosyl)acetamidine + ATP = 5-amino-1-(5-phospho-beta-D-ribosyl)imidazole + ADP + phosphate + H(+)
- PurK, Phosphoribosylaminoimidazole carboxylase (NCAIR synthetase) (COG0026; EC 6.3.4.18): PZB72_RS15785 (WP_302249042.1, 380 aa)
  5-amino-1-(5-phospho-beta-D-ribosyl)imidazole + hydrogencarbonate + ATP = 5-carboxyamino-1-(5-phospho-D-ribosyl)imidazole + ADP + phosphate + 2 H(+)
- PurE, Phosphoribosylcarboxyaminoimidazole (NCAIR) mutase (COG0041; EC 5.4.99.18): PZB72_RS15790 (WP_302249043.1, 176 aa)
  5-carboxyamino-1-(5-phospho-D-ribosyl)imidazole + H(+) = 5-amino-1-(5-phospho-D-ribosyl)imidazole-4-carboxylate
- PurC, Phosphoribosylaminoimidazole-succinocarboxamide (SAICAR) synthase (COG0152; EC 6.3.2.6): PZB72_RS11850 (WP_302256307.1, 311 aa)
  5-amino-1-(5-phospho-D-ribosyl)imidazole-4-carboxylate + L-aspartate + ATP = (2S)-2-[5-amino-1-(5-phospho-beta-D-ribosyl)imidazole-4-carboxamido]succinate + ADP + phosphate + 2 H(+)
- PurB, Adenylosuccinate lyase (COG0015; EC 4.3.2.2): PZB72_RS22480 (WP_302250905.1, 450 aa)
  (1) N(6)-(1,2-dicarboxyethyl)-AMP = fumarate + AMP. (2) (2S)-2-[5-amino-1-(5-phospho-beta-D-ribosyl)imidazole-4-carboxamido]succinate = 5-amino-1-(5-phospho-beta-D-ribosyl)imidazole-4-carboxamide + fumarate
- PurH, Phosphoribosylaminoimidazolecarboxamide formyltransferase (AICAR transformylase) (COG0138; EC 2.1.2.3): PZB72_RS13025 (WP_302256983.1, 513 aa)
  (6R)-10-formyltetrahydrofolate + 5-amino-1-(5-phospho-beta-D-ribosyl)imidazole-4-carboxamide = 5-formamido-1-(5-phospho-D-ribosyl)imidazole-4-carboxamide + (6S)-5,6,7,8-tetrahydrofolate
- PurA, Adenylosuccinate synthase (COG0104; EC 6.3.4.4): PZB72_RS24820 (WP_302251657.1, 423 aa)
  IMP + L-aspartate + GTP = N(6)-(1,2-dicarboxyethyl)-AMP + GDP + phosphate + 2 H(+)
- GuaB, IMP dehydrogenase/GMP reductase (COG0516; EC 1.1.1.205): PZB72_RS19455 (WP_302249871.1, 489 aa)
  IMP + NAD(+) + H2O = XMP + NADH + H(+)
- GuaA1, GMP synthase, glutamine amidotransferase domain (COG0518; EC 6.3.5.2): PZB72_RS08650 (WP_302255442.1, 512 aa)
  XMP + L-glutamine + ATP + H2O = GMP + L-glutamate + AMP + diphosphate + 2 H(+)
- GuaA2, GMP synthase, PP-ATPase domain/subunit (COG0519; EC 6.3.5.2): PZB72_RS08650 (WP_302255442.1, 512 aa)
  XMP + L-glutamine + ATP + H2O = GMP + L-glutamate + AMP + diphosphate + 2 H(+)
Not found in this genome: PurT (COG0027), PurU (COG0788), PurP (COG1759), PurO (COG3363)
